Organism: Fragaria vesca
Source: MapMan bin assignment (PLAZA 5.0)

Genes assigned to this bin (1):
- FvH4_2g31130

MapMan bin: Photosynthesis > photophosphorylation > chlororespiration > NADH dehydrogenase-like (NDH) complex > electron donor-binding subcomplex E > component NdhU
Identifier: 1.1.8.1.5.3
Parent bin: Photosynthesis > photophosphorylation > chlororespiration > NADH dehydrogenase-like (NDH) complex > electron donor-binding subcomplex E
